One subsystem of KBase model GCF_000317085.1, a genome-scale metabolic model of Pseudanabaenococcus habilitatus PCC 7502: 13 reactions and 9 genes.
The model file names no subsystems; reactions are grouped by the subsystem or pathway that their identifiers have in BiGG, VMH, KEGG or MetaCyc, so a group may be only a fragment of its pathway.

- NADPH + H+ + 1-Hydroxy-2-methyl-2-butenyl 4-diphosphate => H2O + NADP + DMAPP in the cytosol. dimethyallyl diphosphate:NADP+ oxidoreductase (EC 1.17.1.2), encoded by SYN7502_RS01915.
- Isopentenyldiphosphate <=> DMAPP in the cytosol. Isopentenyl-diphosphate delta3-delta2-isomerase (EC 5.3.3.2), encoded by SYN7502_RS12415.
- Isopentenyldiphosphate + DMAPP => PPi + H+ + Geranyldiphosphate in the cytosol. Dimethylallyl-diphosphate:isopentenyl-diphosphate (EC 2.5.1.1), encoded by SYN7502_RS13085.
- Isopentenyldiphosphate + Geranyldiphosphate => PPi + H+ + Farnesyldiphosphate in the cytosol. Geranyl-diphosphate:isopentenyl-diphosphate geranyltrans-transferase (EC 2.5.1.10), encoded by SYN7502_RS13110 or SYN7502_RS13085.
- Isopentenyldiphosphate + Farnesyldiphosphate => PPi + H+ + Geranylgeranyl diphosphate in the cytosol. trans,trans-Farnesyl-diphosphate:isopentenyl-diphosphate farnesyltranstransferase (EC 2.5.1.29), encoded by SYN7502_RS13110.
- 8 Isopentenyldiphosphate + Farnesyldiphosphate <=> 8 PPi + 8 H+ + Bactoprenyl diphosphate in the cytosol. Undecaprenyl diphosphate synthase (EC 2.5.1.31), encoded by SYN7502_RS09415.
- NADP + 2-C-methyl-D-erythritol4-phosphate <=> NADPH + H+ + 1-deoxy-D-xylulose5-phosphate in the cytosol. 1-Deoxy-D-xylulose-5-phosphate isomeroreductase (EC 1.1.1.267), encoded by SYN7502_RS13645.
- NADH + H+ + 1-Hydroxy-2-methyl-2-butenyl 4-diphosphate => H2O + NAD + DMAPP in the cytosol. 1-hydroxy-2-methyl-2-(E)-butenyl 4-diphosphate reductase (dmpp) (EC 1.17.1.2), encoded by SYN7502_RS01915.
- NADH + H+ + 1-Hydroxy-2-methyl-2-butenyl 4-diphosphate => H2O + NAD + Isopentenyldiphosphate in the cytosol. isopentenyl-diphosphate:NAD+ oxidoreductase (EC 1.17.1.2), encoded by SYN7502_RS01915.
- CTP + 2-C-methyl-D-erythritol4-phosphate <=> PPi + 4--cytidine5-diphospho-2-C-methyl-D-erythritol in the cytosol. CTP: 2-C-Methyl-D-erythritol 4-phosphate cytidylyltransferase (EC 2.7.7.60), encoded by SYN7502_RS10180.
- ATP + 4--cytidine5-diphospho-2-C-methyl-D-erythritol <=> ADP + H+ + 2-phospho-4--cytidine5-diphospho-2-C-methyl-D-erythritol in the cytosol. ATP:4-(Cytidine 5'-diphospho)-2-C-methyl-D-erythritol 2-phosphotransferase (EC 2.7.1.148), encoded by SYN7502_RS11855.
- 2-phospho-4--cytidine5-diphospho-2-C-methyl-D-erythritol <=> CMP + 2-C-methyl-D-erythritol2-4-cyclodiphosphate in the cytosol. 2-Phospho-4-(cytidine 5'-diphospho)-2-C-methyl-D-erythritol CMP-lyase (cyclizing) (EC 4.6.1.12), encoded by SYN7502_RS14750.
- NADPH + H+ + 1-Hydroxy-2-methyl-2-butenyl 4-diphosphate => H2O + NADP + Isopentenyldiphosphate in the cytosol. isopentenyl-diphosphate:NAD(P)+ oxidoreductase (EC 1.17.1.2), encoded by SYN7502_RS01915.

Genes: SYN7502_RS01915, SYN7502_RS13110, SYN7502_RS13645, SYN7502_RS12415, SYN7502_RS14750, SYN7502_RS11855, SYN7502_RS10180, SYN7502_RS13085, SYN7502_RS09415

Subsystem: Terpenoid backbone biosynthesis